Pentose and glucuronate interconversion in Teredinibacter turnerae T7901

Class: Carbohydrate metabolism. Proteins placed by automatic annotation (unreviewed entries).

Member: glucuronate isomerase (EC 5.3.1.12). Genes: uxaC (TERTU_0898, C5BQ52)
  D-glucuronate = D-fructuronate [RHEA:13049]
  aldehydo-D-galacturonate = keto-D-tagaturonate [RHEA:27702]
Member: mannonate dehydratase (EC 4.2.1.8). Genes: uxuA (TERTU_0111, C5BKW8)
  D-mannonate = 2-dehydro-3-deoxy-D-gluconate + H2O [RHEA:20097]
